Organism: Ostreococcus lucimarinus
Source: OlucimarinusCyc enzyme list, placed on PMN pathways by enzyme name (computationally predicted pathway/genome database)

Reactions in order:
1. acetyl-CoA + H2O + oxaloacetate => citrate + coenzyme A + H+ (EC 2.3.3.3, 2.3.3.16, 2.3.3.1)
   enzyme: citrate synthase, encoded by E_GWEUK.16.60.1, FGENESH1_PG.C_CHR_50129
   follows step 6
2. citrate <=> cis-aconitate + H2O (EC 4.2.1.3)
   enzyme: aconitase, encoded by E_GWEUK.2.32.1, EUGENE1.1.0200013050
3. cis-aconitate + H2O <=> D-threo-isocitrate (EC 4.2.1.3)
   enzyme: aconitase, encoded by E_GWEUK.2.32.1, EUGENE1.1.0200013050
4. D-threo-isocitrate => glyoxylate + succinate (EC 4.1.3.1)
   no enzyme is linked to this step in the database
5. acetyl-CoA + H2O + glyoxylate => H+ + (S)-malate + coenzyme A (EC 2.3.3.9)
   no enzyme is linked to this step in the database
6. (S)-malate + NAD+ <=> oxaloacetate + NADH + H+ (EC 1.1.1.37)
   enzyme: malate dehydrogenase, encoded by EUGENE.0800010001, FGENESH1_PM.C_CHR_3000002, EUGENE.0100010014, FGENESH1_PM.C_CHR_4000073, EUGENE.1200010264, EUGENE.2000010205, E_GWEUK.6.124.1, EUGENE.0700010105, OST_06_001_014, FGENESH1_PG.C_CHR_60162, GWEUK.2.526.1, E_GWEUK.12.345.1

Genes (16): E_GWEUK.16.60.1, FGENESH1_PG.C_CHR_50129, E_GWEUK.2.32.1, EUGENE1.1.0200013050, EUGENE.0800010001, FGENESH1_PM.C_CHR_3000002, EUGENE.0100010014, FGENESH1_PM.C_CHR_4000073, EUGENE.1200010264, EUGENE.2000010205, E_GWEUK.6.124.1, EUGENE.0700010105, OST_06_001_014, FGENESH1_PG.C_CHR_60162, GWEUK.2.526.1, E_GWEUK.12.345.1

This is the pathway glyoxylate cycle

Identifier: GLYOXYLATE-BYPASS
Synonyms: glyoxylate bypass; glyoxylate shunt
Pathway class: Generation of Precursor Metabolites and Energy
Part of: superpathway of glyoxylate cycle and fatty acid degradation
Linked pathways: acetyl-CoA -> pyruvate decarboxylation to acetyl CoA; succinate -> Biosynthesis
Evidence in the reference record: experimental

Summary (from the reference record of this pathway):
General Information: The glyoxylate cycle is involved primarily in the conversion of lipids into carbohydrates, which occurs in germinating oil seeds (for an overview, see superpathway of glyoxylate cycle and fatty acid degradation). This pathway is essentially a modified version of the TCA cycle (see TCA cycle II (plants and fungi)) that bypasses those steps in the cycle that lead to a loss of CO2. This pathway uses a two-step bypass (compared to the TCA cycle), which converts D-isocitrate to form succinate and (S)-malate via the formation of glyoxylate. The two enzymes responsible for this bypass are isocitrate lyase (EC 4.1.3.1) and malate synthase (EC 2.3.3.9).
